A KEGG organism pathway
Organism: Psychrobacter urativorans (Prokaryotes > Bacteria > other Gammaproteobacteria > Psychrobacter)
Projected from a reference pathway through KEGG orthologs, so not all of it need apply to this organism.

Genes:
* AOC03_10880: transcription-repair coupling factor [K03723; EC 5.6.2.4]
* AOC03_08935: excinuclease ABC subunit A [K03701]
* AOC03_10150: excinuclease ABC subunit B [K03702]
* uvrC (AOC03_05615): excinuclease ABC subunit C [K03703]
* AOC03_06490: DNA helicase UvrD [K03657; EC 5.6.2.4]
* AOC03_08520: DNA polymerase I [K02335; EC 2.7.7.7]
* ligA (AOC03_08200): aromatic ring-opening dioxygenase LigA [K01972; EC 6.5.1.2]

Name of this pathway: Nucleotide excision repair - Psychrobacter urativorans
KEGG pathway pur03420
Class: Genetic Information Processing > Replication and repair
